Cell cycle organisation > mitosis and meiosis > sister chromatid separation > cohesin regulator complex > component SMC1/TTN8
Coffea canephora, MapMan bin assignment (PLAZA 5.0)

Identifier: 13.3.4.1.1
Parent bin: Cell cycle organisation > mitosis and meiosis > sister chromatid separation > cohesin regulator complex

Genes assigned to this bin (2):
- Cc01_g18290
- Cc01_g18300
